Organism: Schumannella soli. Proteins placed by automatic annotation (unreviewed entries).

Other members. Genes: FJ657_11580 (A0A506Y2Z7), pgsA (FJ657_12165, A0A506Y8J3)

Pathway: phospholipid metabolism (lipid metabolism) in Schumannella soli.
